(R)-pantothenate biosynthesis in Actinoplanes teichomyceticus

Class: Cofactor biosynthesis. Proteins placed by automatic annotation (unreviewed entries).

Sub-pathway: (R)-pantoate from 3-methyl-2-oxobutanoate
Step 1 of 2: 3-methyl-2-oxobutanoate hydroxymethyltransferase (EC 2.1.2.11). Genes: panB (FHX34_102242, A0A561WIJ2)
  (6R)-5,10-methylene-5,6,7,8-tetrahydrofolate + 3-methyl-2-oxobutanoate + H2O = 2-dehydropantoate + (6S)-5,6,7,8-tetrahydrofolate [RHEA:11824]
Step 2 of 2: 2-dehydropantoate 2-reductase (EC 1.1.1.169). Genes: FHX34_104607 (A0A561VRR0)
  (R)-pantoate + NADP(+) = 2-dehydropantoate + NADPH + H(+) [RHEA:16233]

Sub-pathway: beta-alanine from L-aspartate
Step 1 of 1: aspartate 1-decarboxylase (EC 4.1.1.11). Genes: panD (FHX34_1011098, A0A561WQH7)
  L-aspartate + H(+) = beta-alanine + CO2 [RHEA:19497]

Sub-pathway: (R)-pantothenate from (R)-pantoate and beta-alanine
Step 1 of 1: pantoate--beta-alanine ligase (AMP-forming) (EC 6.3.2.1). Genes: panC (FHX34_1011099, A0A561WQI5)
  (R)-pantoate + beta-alanine + ATP = (R)-pantothenate + AMP + diphosphate + H(+) [RHEA:10912]
